KBase model GCF_000196515.1: Glycolysis / Gluconeogenesis
Organism: 'Nostoc azollae' 0708
16 reactions and 25 genes.
The model file names no subsystems; reactions are grouped by the subsystem or pathway that their identifiers have in BiGG, VMH, KEGG or MetaCyc, so a group may be only a fragment of its pathway.

1. ATP:pyruvate 2-O-phosphotransferase, EC 2.7.1.40
   ATP + Pyruvate <=> ADP + Phosphoenolpyruvate + H+  (cytosol)
   Genes: AAZO_RS10470 and AAZO_RS26250 and AAZO_RS26255

2. 2-phospho-D-glycerate hydro-lyase (phosphoenolpyruvate-forming), EC 4.2.1.11
   2-Phospho-D-glycerate <=> H2O + Phosphoenolpyruvate  (cytosol)
   Genes: AAZO_RS07800 and AAZO_RS26730 and AAZO_RS22725

3. Acetaldehyde:NAD+ oxidoreductase, EC 1.2.1.3, 1.2.1.5
   H2O + NAD + Acetaldehyde => NADH + Acetate + 2 H+  (cytosol)
   Genes: AAZO_RS11210 and AAZO_RS12400

4. Acetate:CoA ligase (AMP-forming), EC 6.2.1.1
   ATP + CoA + Acetate <=> PPi + AMP + Acetyl-CoA + H+  (cytosol)
   Genes: AAZO_RS23980

5. acetyl-CoA:enzyme N6-(dihydrolipoyl)lysine S-acetyltransferase, EC 2.3.1.12
   Acetyl-CoA + Dihydrolipoamide <=> CoA + S-Acetyldihydrolipoamide  (cytosol)
   Genes: AAZO_RS06910

6. 2-(alpha-Hydroxyethyl)thiamine diphosphate:lipoamide, EC 1.2.4.1
   Lipoamide + 2-Hydroxyethyl-ThPP <=> TPP + S-Acetyldihydrolipoamide  (cytosol)
   Genes: AAZO_RS21620 and AAZO_RS09740

7. pyruvate:thiamin diphosphate acetaldehydetransferase (decarboxylating), EC 1.2.4.1, 2.2.1.6, 4.1.1.1
   Pyruvate + TPP + H+ => CO2 + 2-Hydroxyethyl-ThPP  (cytosol)
   Genes: (AAZO_RS19590 and AAZO_RS05310) or (AAZO_RS21620 and AAZO_RS09740)

8. glycogen synthase (ADPGlc), EC 2.4.1.21
   ADPglucose + glycogen(n-1) <=> ADP + Glycogen  (cytosol)
   Genes: AAZO_RS24480

9. ATP:beta-D-glucose 6-phosphotransferase, EC 2.7.1.1, 2.7.1.2
   ATP + beta-D-Glucose <=> ADP + H+ + beta-D-Glucose 6-phosphate  (cytosol)
   Genes: AAZO_RS03725 and AAZO_RS19245

10. beta-D-Glucose 6-phosphate ketol-isomerase, EC 5.3.1.9
   beta-D-Glucose 6-phosphate <=> D-fructose-6-phosphate  (cytosol)
   Genes: AAZO_RS13205 and AAZO_RS14840

11. alpha-D-Glucose 6-phosphate ketol-isomerase, EC 5.1.3.15, 5.3.1.9
   D-glucose-6-phosphate <=> beta-D-Glucose 6-phosphate  (cytosol)
   Genes: AAZO_RS13205 and AAZO_RS14840

12. 2-Phospho-D-glycerate 2,3-phosphomutase, EC 5.4.2.1, 5.4.2.11, 5.4.2.12
   2-Phospho-D-glycerate <=> 3-Phosphoglycerate  (cytosol)
   Genes: AAZO_RS20155 or AAZO_RS12105

13. ATP:3-phospho-D-glycerate 1-phosphotransferase, EC 2.7.2.3
   ATP + 3-Phosphoglycerate <=> ADP + 1,3-Bisphospho-D-glycerate  (cytosol)
   Genes: AAZO_RS20305

14. D-Glyceraldehyde-3-phosphate:NADP+ oxidoreductase(phosphorylating), EC 1.2.1.13, 1.2.1.59
   NADPH + H+ + 1,3-Bisphospho-D-glycerate => NADP + Phosphate + Glyceraldehyde3-phosphate  (cytosol)
   Genes: AAZO_RS03920

15. D-glyceraldehyde-3-phosphate aldose-ketose-isomerase, EC 5.3.1.1
   Glyceraldehyde3-phosphate <=> Glycerone-phosphate  (cytosol)
   Genes: AAZO_RS05225

16. alpha-D-Glucose 1-phosphate 1,6-phosphomutase, EC 5.4.2.2, 5.4.2.5
   Glucose-1-phosphate <=> D-glucose-6-phosphate  (cytosol)
   Genes: AAZO_RS08400

Genes: AAZO_RS21620, AAZO_RS09740, AAZO_RS10470, AAZO_RS26250, AAZO_RS26255, AAZO_RS11210, AAZO_RS12400, AAZO_RS13205, AAZO_RS14840, AAZO_RS05225, AAZO_RS24480, AAZO_RS06910, AAZO_RS03725, AAZO_RS19245, AAZO_RS20305, AAZO_RS20155, AAZO_RS12105, AAZO_RS19590, AAZO_RS05310, AAZO_RS07800, AAZO_RS26730, AAZO_RS22725, AAZO_RS23980, AAZO_RS03920, AAZO_RS08400